Butanoate metabolism in Lacinutrix himadriensis E4 9a
Subsystem of EMBL GEMs Lacinutrix himadriensis E4 9a, a genome-scale metabolic model of Lacinutrix himadriensis E4 9a. It holds 3 reactions and 4 genes.
The model file names no subsystems; reactions are grouped by the subsystem or pathway that their identifiers have in BiGG, VMH, KEGG or MetaCyc, so a group may be only a fragment of its pathway.

reaction | equation | compartment | EC | gene rule | PMID
ACTD: Acetoin dehydrogenase | NAD+ + R Acetoin → H+ + NADH + Diacetyl | cytosol | 1.1.1.303 | WP_055443936.1 | -
ACTDa: Acetoin dehydrogenase | NADP+ + R Acetoin → H+ + NADPH + Diacetyl | cytosol | - | WP_055443936.1 | -
HCO3E: HCO3 equilibration reaction | CO2 + H2O ⇌ H+ + Bicarbonate | cytosol | 4.2.1.1 | WP_055444242.1 or WP_055444245.1 or WP_055444378.1 (can also be spontaneous) | -

Genes: WP_055443936.1, WP_055444242.1, WP_055444245.1, WP_055444378.1